# Protein homeostasis > proteolysis > metallopeptidase activities > FtsH endopeptidase activities > FtsH plastidial protease complexes

Organism: Chenopodium quinoa
Source: MapMan bin assignment (MapMan store resource 546)

Protein homeostasis > proteolysis > metallopeptidase activities > FtsH endopeptidase activities > FtsH plastidial protease complexes > component FtsH1/2/5/6/8 (6):
aur62004729-ra aur62024043-ra aur62036891-ra aur62037524-ra aur62040431-ra aur62043386-ra

Protein homeostasis > proteolysis > metallopeptidase activities > FtsH endopeptidase activities > FtsH plastidial protease complexes > component FtsH7/9 (2):
aur62001684-ra, aur62020098-ra

Identifier: 19.4.5.8.2
Parent bin: Protein homeostasis > proteolysis > metallopeptidase activities > FtsH endopeptidase activities
Child terms with annotated genes: Protein homeostasis > proteolysis > metallopeptidase activities > FtsH endopeptidase activities > FtsH plastidial protease complexes > component FtsH1/2/5/6/8 (6); Protein homeostasis > proteolysis > metallopeptidase activities > FtsH endopeptidase activities > FtsH plastidial protease complexes > component FtsH7/9 (2)
